# Phosphotransferase system (PTS) - Bacillus wiedmannii
KEGG pathway bwd02060
Organism: Bacillus wiedmannii (Prokaryotes > Bacteria > Bacilli > Bacillus)
Projected from a reference pathway through KEGG orthologs, so not all of it need apply to this organism.
Class: Environmental Information Processing > Membrane transport

## Interactions and regulation (reference wiring, genes placed by orthology)
- Key: -> activation, -| inhibition, => induced expression, =| repressed expression, --- binding, -+- dissociation, ..> indirect effect, -/- lost interaction, ... state change.
- ptsP -> CT694_21785 [ptsH]/CT694_32975 [ptsH] (phosphorylation)
- CT694_21785 [ptsH]/CT694_32975 [ptsH] -> CT694_28600 [crr]; CT694_02865 [nagE]; CT694_04655 [scrA]; CT694_05250 [bglF]; the complex of CT694_03575 [treB] + CT694_28600 [crr]; the complex of celB/CT694_04495 [celB]/CT694_12955 [celB] + CT694_04490 [celA] group (CT694_04490 [celA], CT694_12950 [celA], CT694_28030 [celA], CT694_28055 [celA]) + CT694_04485 [celC]/CT694_28020 [celC]/CT694_28045 [celC]; the complex of CT694_29630 [manZ]/CT694_32955 [manZ] + CT694_29625 [manY]/CT694_32960 [manY] + CT694_29620 [manXa]/CT694_32965 [manX]; CT694_21790 [ptsG]; CT694_32400 [manP] (phosphorylation)
- CT694_28600 [crr] is linked to D-Glucose 6-phosphate (relation type not given)
- The complex of CT694_29630 [manZ]/CT694_32955 [manZ] + CT694_29625 [manY]/CT694_32960 [manY] + CT694_29620 [manXa]/CT694_32965 [manX] is linked to D-Mannose 6-phosphate (relation type not given)
- CT694_21790 [ptsG] is linked to D-Glucose 6-phosphate (relation type not given)
- CT694_02865 [nagE] is linked to N-Acetyl-D-glucosamine 6-phosphate (relation type not given)
- CT694_28600 [crr] is linked to Maltose 6'-phosphate/D-Glucose 6-phosphate (relation type not given)
- CT694_05250 [bglF] is linked to Arbutin 6-phosphate/Salicin 6-phosphate (relation type not given)
- CT694_04655 [scrA] is linked to Sucrose 6-phosphate (relation type not given)
- CT694_28600 [crr] is linked to Arbutin 6-phosphate/Salicin 6-phosphate/6-Phospho-beta-D-glucosyl-(1,4)-D-glucose (relation type not given)
- CT694_28600 [crr] is linked to N-Acetylmuramic acid 6-phosphate (relation type not given)
- The complex of CT694_03575 [treB] + CT694_28600 [crr] is linked to alpha,alpha'-Trehalose 6-phosphate (relation type not given)
- CT694_32400 [manP] -> D-Mannose 6-phosphate (phosphorylation)
- The complex of celB/CT694_04495 [celB]/CT694_12955 [celB] + CT694_04490 [celA] group + CT694_04485 [celC]/CT694_28020 [celC]/CT694_28045 [celC] is linked to N,N'-Diacetylchitobiose 6'-phosphate/6-Phospho-beta-D-glucosyl-(1,4)-D-glucose (relation type not given)
- CT694_21785 [ptsH]/CT694_32975 [ptsH] -> CT694_20020 [fruA] (phosphorylation)
- D-Glucose is linked to CT694_28600 [crr] (relation type not given)
- D-Mannose is linked to the complex of CT694_29630 [manZ]/CT694_32955 [manZ] + CT694_29625 [manY]/CT694_32960 [manY] + CT694_29620 [manXa]/CT694_32965 [manX] (relation type not given)
- pfkB is linked to beta-D-Fructose 1,6-bisphosphate (relation type not given)
- N-Acetyl-D-glucosamine is linked to CT694_02865 [nagE] (relation type not given)
- Maltose/D-Glucose is linked to CT694_28600 [crr] (relation type not given)
- D-Glucose/D-Glucoside is linked to CT694_21790 [ptsG] (relation type not given)
- Sucrose is linked to CT694_04655 [scrA] (relation type not given)
- Arbutin/Salicin is linked to CT694_05250 [bglF] (relation type not given)
- Arbutin/Salicin/Cellobiose is linked to CT694_28600 [crr] (relation type not given)
- alpha,alpha-Trehalose is linked to the complex of CT694_03575 [treB] + CT694_28600 [crr] (relation type not given)
- N-Acetylmuramate is linked to CT694_28600 [crr] (relation type not given)
- D-Mannose -> CT694_32400 [manP] (phosphorylation)
- Cellobiose/Chitobiose is linked to the complex of celB/CT694_04495 [celB]/CT694_12955 [celB] + CT694_04490 [celA] group + CT694_04485 [celC]/CT694_28020 [celC]/CT694_28045 [celC] (relation type not given)

## Genes
- ptsP (CT694_21780): phosphoenolpyruvate--protein phosphotransferase [K08483; EC 2.7.3.9]
- CT694_21785: phosphocarrier protein HPr [K02784]
- CT694_32975: HPr family phosphocarrier protein [K02784]
- CT694_21790: PTS glucose transporter subunit IICBA [K20118; EC 2.7.1.199]
- CT694_28600: PTS glucose transporter subunit IIA [K02777; EC 2.7.1.-]
- CT694_02865: PTS N-acetylglucosamine transporter subunit IIB [K02804; EC 2.7.1.193]
- CT694_02220: PTS transporter subunit IICB [K20108; EC 2.7.1.208]
- CT694_04655: PTS sugar transporter subunit IIC [K02810; EC 2.7.1.211]
- CT694_05250: PTS beta-glucoside transporter subunit IIABC [K02757; EC 2.7.1.-]
- CT694_03575: PTS trehalose transporter subunit IIBC [K02819; EC 2.7.1.201]
- CT694_32400: PTS mannose transporter subunit IIABC [K25814; EC 2.7.1.191]
- CT694_04485: PTS lactose/cellobiose transporter subunit IIA [K02759; EC 2.7.1.196, 2.7.1.205]
- CT694_28020: PTS lactose/cellobiose transporter subunit IIA [K02759; EC 2.7.1.196, 2.7.1.205]
- CT694_28045: PTS lactose/cellobiose transporter subunit IIA [K02759; EC 2.7.1.196, 2.7.1.205]
- CT694_04490: PTS sugar transporter subunit IIB [K02760; EC 2.7.1.196, 2.7.1.205]
- CT694_12950: PTS sugar transporter subunit IIB [K02760; EC 2.7.1.196, 2.7.1.205]
- CT694_28030: PTS sugar transporter subunit IIB [K02760; EC 2.7.1.196, 2.7.1.205]
- CT694_28055: PTS sugar transporter subunit IIB [K02760; EC 2.7.1.196, 2.7.1.205]
- CT694_04495: PTS sugar transporter subunit IIC [K02761]
- CT694_12955: PTS sugar transporter subunit IIC [K02761]
- celB (CT694_28025): PTS system, cellobiose-specific IIC component [K02761]
- celB (CT694_28050): PTS system, cellobiose-specific IIC component [K02761]
- CT694_29620: PTS mannose transporter subunit IIA [K02793; EC 2.7.1.191]
- CT694_32965: PTS mannose transporter subunit IIAB [K02794; EC 2.7.1.191]
- CT694_29625: PTS sugar transporter subunit IIC [K02795]
- CT694_32960: PTS mannose/fructose/sorbose transporter subunit IIC [K02795]
- CT694_29630: PTS fructose transporter subunit IID [K02796]
- CT694_32955: PTS mannose family transporter subunit IID [K02796]
- CT694_20020: PTS fructose transporter subunit IIC [K02770; EC 2.7.1.202]
- pfkB (CT694_20025): 1-phosphofructokinase [K00882; EC 2.7.1.56]
